Urea degradation in Basidiobolus meristosporus CBS 931.73

Class: Nitrogen metabolism. Proteins placed by automatic annotation (unreviewed entries).

Sub-pathway: CO(2) and NH(3) from urea (urease route)
Step 1 of 1: urease (EC 3.5.1.5). Genes: K493DRAFT_318879 (A0A1Y1XUK9), K493DRAFT_318595 (A0A1Y1XV10), K493DRAFT_318306 (A0A1Y1XW41), K493DRAFT_349232 (A0A1Y1YL29), K493DRAFT_208309 (A0A1Y1YWK6), K493DRAFT_404510 (A0A1Y1Z4Y7), K493DRAFT_343890 (A0A1Y1ZC12)
  urea + 2 H2O + H(+) = hydrogencarbonate + 2 NH4(+) [RHEA:20557]
